MapMan bin: Cell cycle organisation > cell cycle control > cyclin-dependent regulation > cyclin-dependent protein kinase complex > catalytic component CDKC
Species: Triticum dicoccoides
Database: MapMan bin assignment (PLAZA 5.0)
Identifier: 13.1.1.2.3
Parent bin: Cell cycle organisation > cell cycle control > cyclin-dependent regulation > cyclin-dependent protein kinase complex

Genes assigned to this bin (4):
- LOC119341679 (cyclin-dependent kinase C-2-like)
- TRIDC3AG070960
- TRIDC1AG036670
- TRIDC3BG080970
